One subsystem of KBase model GCF_000008665.1, a genome-scale metabolic model of Archaeoglobus fulgidus DSM 4304: 7 reactions and 9 genes.
The model file names no subsystems; reactions are grouped by the subsystem or pathway that their identifiers have in BiGG, VMH, KEGG or MetaCyc, so a group may be only a fragment of its pathway.

reaction | equation | compartment | EC | gene rule | PMID
Cadmium-translocating P-type ATPase | H2O [cytosol] + ATP [cytosol] + Cd2+ [cytosol] → ADP [cytosol] + Phosphate [cytosol] + H+ [cytosol] + Cd2+ [extracellular space] | several | 3.6.3.3, 3.6.3.46, 3.A.3.-.- | AF_RS00745 and copA | -
iron (II) transport via ABC system | H2O [cytosol] + ATP [cytosol] + Fe2+ [extracellular space] → ADP [cytosol] + Phosphate [cytosol] + H+ [cytosol] + Fe2+ [cytosol] | several | - | AF_RS02850 and feoB and feoB | -
phosphate-transporting ATPase | H2O [cytosol] + ATP [cytosol] + Phosphate [extracellular space] ⇌ ADP [cytosol] + 2 Phosphate [cytosol] + H+ [cytosol] | several | 3.6.3.27, 3.A.1.7.-, 7.3.2.1 | pstC and pstA and AF_RS06845 and pstB | -
zinc transport via ABC system | H2O [cytosol] + ATP [cytosol] + Zn2+ [extracellular space] → ADP [cytosol] + Phosphate [cytosol] + Zn2+ [cytosol] + H+ [cytosol] | several | 3.A.1.15.-, 7.2.2.s | AF_RS09955 | -
ATP phosphohydrolase (ferric-ion-transporting) | H2O [cytosol] + ATP [cytosol] + fe3 [extracellular space] → ADP [cytosol] + Phosphate [cytosol] + H+ [cytosol] + fe3 [cytosol] | several | 3.6.3.30, 7.2.2.e | - | -
Mercury (Hg+2) ABC transporter | H2O [cytosol] + ATP [cytosol] + Hg2+ [cytosol] → ADP [cytosol] + Phosphate [cytosol] + H+ [cytosol] + Hg2+ [extracellular space] | several | - | AF_RS00745 and copA | -
Hydrogen sulfide oxidation | Sulfate + H+ → 2 O2 + H2S | cytosol | - | - | -

Subsystem: Inorganic Ion Transport and Metabolism